5-phospho-alpha-D-ribose 1-diphosphate biosynthesis in Micromonospora violae

Class: Metabolic intermediate biosynthesis. Proteins placed by automatic annotation (unreviewed entries).

Sub-pathway: 5-phospho-alpha-D-ribose 1-diphosphate from D-ribose 5-phosphate (route I)
Step 1 of 1: ribose-phosphate diphosphokinase (EC 2.7.6.1). Genes: prs (EV382_5865, A0A4Q7UM26)
  D-ribose 5-phosphate + ATP = 5-phospho-alpha-D-ribose 1-diphosphate + AMP + H(+) [RHEA:15609]
